Pathway: Ascorbate and aldarate metabolism - Alcanivorax borkumensis
KEGG pathway abo00053
Organism: Alcanivorax borkumensis (Prokaryotes > Bacteria > other Gammaproteobacteria > Alcanivorax)
The steps and any description are KEGG's general ones. This genome's genes are matched to them by orthology.
Class: Metabolism > Carbohydrate metabolism

Reactions:
- UDP-glucose => UDP-glucuronate. UDP-glucose + H2O + 2 NAD+ <=> UDP-glucuronate + 2 NADH + 2 H+ (R00286, EC 1.1.1.22). Catalysed by UDPglucose 6-dehydrogenase: ugd1 (ABO_0932), ugd2 (ABO_0935).
- D-Glucuronate <=> L-Gulonate. L-Gulonate + NADP+ <=> D-Glucuronate + NADPH + H+ (R01481, EC 1.1.1.2). Catalysed by alcohol dehydrogenase (NADP+): AKR1A1 (ABO_2414).
- D-Glucuronolactone <=> D-Glucarate. D-Glucuronolactone + NAD+ + 2 H2O <=> D-Glucarate + NADH + H+ (R02957, EC 1.2.1.3). Catalysed by aldehyde dehydrogenase (NAD+): aldh1 (ABO_0962), alkH (ABO_2709).
- 2,5-Dioxopentanoate <=> 2-Oxoglutarate. 2,5-Dioxopentanoate + NADP+ + H2O <=> 2-Oxoglutarate + NADPH + H+ (R00264, EC 1.2.1.3). Catalysed by aldehyde dehydrogenase (NAD+): aldh1, alkH.

Compounds on the reference map, across all species:
Pyruvate; 2-Oxoglutarate; UDP-glucose; Ascorbate; GDP-mannose; myo-Inositol; UDP-glucuronate; D-Glucuronate; D-Arabinose; D-Xylulose 5-phosphate; L-Arabinose; D-Galacturonate; 2,5-Dioxopentanoate; L-Arabinonate; D-Tagaturonate; UDP-D-galacturonate; 3-Dehydro-L-gulonate; D-Arabinono-1,4-lactone; 5-Dehydro-4-deoxy-D-glucarate; 2-Dehydro-3-deoxy-L-arabinonate; L-Gulonate; D-Glucarate; D-Arabinonate; D-Galactarate; L-Gulono-1,4-lactone; Monodehydroascorbate; L-Ribulose 5-phosphate; L-Arabinono-1,4-lactone; L-Galactono-1,4-lactone; 2-Hydroxy-3-oxopropanoate; Threonate; L-Galactose; GDP-L-galactose; D-Glucuronolactone; beta-D-Glucuronoside; 3-Dehydro-L-threonate; L-xylo-Hexulonolactone; L-Xylulose 5-phosphate; 2-Dehydro-3-deoxy-D-xylonate; 2-Dehydro-3-deoxy-D-glucarate; 1-Phospho-alpha-D-galacturonate; (4R,5S)-4,5,6-Trihydroxy-2,3-dioxohexanoate; D-Glucuronate 1-phosphate; L-Xylonate; L-Lyxonate; Dehydroascorbate; Dehydro-D-arabinono-1,4-lactone; 3-Dehydro-L-gulonate 6-phosphate; L-Gulose; L-Gulose 1-phosphate; GDP-L-gulose; beta-L-Galactose 1-phosphate; L-Galactonate; L-Ascorbate 6-phosphate; D-Galactaro-1,5-lactone; D-Galactaro-1,4-lactone; L-Galactono-1,5-lactone

Related pathways:
- Citrate cycle (TCA cycle); Pentose and glucuronate interconversions; Fructose and mannose metabolism; Amino sugar and nucleotide sugar metabolism; Glyoxylate and dicarboxylate metabolism
